# Neuroactive ligand-receptor interaction - Megalobrama amblycephala (Wuchang bream) (part 2 of 2)
KEGG pathway mamb04080
Organism: Megalobrama amblycephala (Wuchang bream) (Eukaryotes > Animals > Fishes > Cypriniformes)
Genes are placed on KEGG's reference pathway by orthology. The organism may not use every step.

## Genes
- s1pr5b (125274048): sphingosine 1-phosphate receptor 5b [K04295]
- si:dkey-148a17.5 (125264812): leukotriene B4 receptor 1 [K04296]
- si:dkey-148a17.6 (125264813): leukotriene B4 receptor 1 [K04296]
- ltb4r (125265276): leukotriene B4 receptor 1 [K04296]
- ltb4r2b (125251857): leukotriene B4 receptor 2b [K04297]
- 125262668: leukotriene B4 receptor 1 [K04297]
- ltb4r2a (125265275): leukotriene B4 receptor 2a [K04297]
- 125248960: P2Y purinoceptor 14-like [K04299]
- 125249591: P2Y purinoceptor 14-like [K04299]
- 125249636: P2Y purinoceptor 14-like [K04299]
- rxfp1 (125259326): relaxin receptor 1 isoform X1 [K04306]
- rxfp2b (125249541): LOW QUALITY PROTEIN: relaxin receptor 2b [K04307]
- 125262735: relaxin receptor 2-like isoform X1 [K04307]
- rxfp2l (125266411): relaxin receptor 1 isoform X1 [K04307]
- si:dkey-202l22.3 (125249105): 7 transmembrane receptor domain-containing protein [K04314]
- prlhr2b (125262983): prolactin releasing hormone receptor 2b [K04314]
- prlh2r (125268921): prolactin releasing hormone 2 receptor [K04314]
- prlhr2a (125280542): prolactin releasing hormone receptor 2a [K04314]
- mchr1b (125250062): LOW QUALITY PROTEIN: melanin-concentrating hormone receptor 1 [K04320]
- mchr1a (125273262): melanin-concentrating hormone receptor 1 [K04320]
- cysltr1 (125259235): cysteinyl leukotriene receptor 1 isoform X1 [K04322]
- cysltr3 (125273619): cysteinyl leukotriene receptor 2 [K04322]
- 125249517: cysteinyl leukotriene receptor 2-like [K04323]
- 125249720: cysteinyl leukotriene receptor 2-like [K04323]
- cysltr2a (125253503): cysteinyl leukotriene receptor 2 [K04323]
- calcr (125274975): calcitonin gene-related peptide type 1 receptor isoform X1 [K04576]
- calcrl2 (125259975): calcitonin gene-related peptide type 1 receptor [K04577]
- calcrla (125270636): calcitonin gene-related peptide type 1 receptor [K04577]
- calcrlb (125274354): calcitonin gene-related peptide type 1 receptor [K04577]
- crhr1 (125272492): corticotropin-releasing factor receptor 1 [K04578]
- crhr2 (125250308): corticotropin-releasing factor receptor 2 [K04579]
- gipr (125249570): gastric inhibitory polypeptide receptor [K04580]
- 125255976: glucagon-like peptide 2 receptor [K04582]
- gcgra (125255016): glucagon receptor isoform X1 [K04583]
- gcgrb (125271357): glucagon receptor [K04583]
- ghrhrl (125259532): growth hormone releasing hormone receptor, like [K04584]
- pth1r (125250306): parathyroid hormone/parathyroid hormone-related peptide receptor [K04585]
- pth3r (125255929): parathyroid hormone 3 receptor [K04585]
- pth2rb (125263684): parathyroid hormone 2 receptor isoform X1 [K04586]
- pth2ra (125270286): parathyroid hormone 2 receptor a [K04586]
- adcyap1r1a (125251033): adenylate cyclase activating polypeptide 1a (pituitary) receptor type I isoform X1 [K04587]
- adcyap1r1b (125273993): pituitary adenylate cyclase-activating polypeptide type I receptor [K04587]
- 125269740: secretin receptor isoform X1 [K04588]
- vipr1a (125250570): vasoactive intestinal polypeptide receptor [K04589]
- ghrhra (125251704): growth hormone releasing hormone receptor a [K04589]
- ghrhr2 (125255205): growth hormone releasing hormone receptor 2 [K04589]
- vipr1b (125257810): vasoactive intestinal polypeptide receptor 1b [K04589]
- ghrhrb (125273992): vasoactive intestinal polypeptide receptor 1 [K04589]
- vipr2 (125258013): vasoactive intestinal polypeptide receptor 2 [K04590]
- grm1b (125268361): metabotropic glutamate receptor 1b isoform X1 [K04603]
- grm1a (125278093): metabotropic glutamate receptor 1 isoform X1 [K04603]
- grm5b (125248563): metabotropic glutamate receptor 5b [K04604]
- grm5a (125258730): glutamate receptor, metabotropic 5a [K04604]
- grm2b (125256496): glutamate receptor, metabotropic 2b [K04605]
- grm2a (125274498): glutamate receptor, metabotropic 2a [K04605]
- grm3 (125254036): metabotropic glutamate receptor 3 isoform X1 [K04606]
- grm4 (125273505): metabotropic glutamate receptor 4 isoform X1 [K04607]
- grm6b (125256940): glutamate receptor, metabotropic 6b [K04608]
- grm6a (125280117): glutamate receptor, metabotropic 6a isoform X1 [K04608]
- grm7 (125253180): metabotropic glutamate receptor 7 isoform X1 [K04609]
- grm8a (125244557): glutamate receptor, metabotropic 8a isoform X1 [K04610]
- grm8b (125247403): glutamate receptor, metabotropic 8b isoform X1 [K04610]
- 125244202: gamma-aminobutyric acid type B receptor subunit 2 isoform X1 [K04615]
- gabbr1a (125249249): LOW QUALITY PROTEIN: gamma-aminobutyric acid type B receptor subunit 1 [K04615]
- gabbr1b (125274752): gamma-aminobutyric acid type B receptor subunit 1 isoform X1 [K04615]
- gabbr2 (125274901): gamma-aminobutyric acid type B receptor subunit 2 [K04615]
- gpr156 (125269960): probable G-protein coupled receptor 156 [K04617]
- chrna1 (125274376): nicotinic acetylcholine receptor alpha-1 [K04803]
- chrna2a (125268327): nicotinic acetylcholine receptor alpha-2 [K04804]
- chrna2b (125277756): nicotinic acetylcholine receptor alpha-2 [K04804]
- chrna3 (125259091): nicotinic acetylcholine receptor alpha-3 [K04805]
- chrna4b (125276048): nicotinic acetylcholine receptor alpha-4 [K04806]
- chrna5 (125254494): nicotinic acetylcholine receptor alpha-5 [K04807]
- chrna6 (125272640): nicotinic acetylcholine receptor alpha-6 [K04808]
- 125247708: nicotinic acetylcholine receptor alpha-7 [K04809]
- chrna7a (125265397): nicotinic acetylcholine receptor alpha-7 [K04809]
- chrna8 (125272638): nicotinic acetylcholine receptor alpha-7 [K04809]
- chrna11 (125275531): nicotinic acetylcholine receptor alpha-7 [K04809]
- 125267477: nicotinic acetylcholine receptor alpha-9 [K04810]
- chrna9a (125272667): nicotinic acetylcholine receptor alpha-9 [K04810]
- chrna10a (125249743): nicotinic acetylcholine receptor alpha-10 [K04811]
- 125253603: nicotinic acetylcholine receptor alpha-10 [K04811]
- chrnb1 (125265592): nicotinic acetylcholine receptor beta-1 [K04812]
- chrnb1l (125265593): nicotinic acetylcholine receptor beta-1 [K04812]
- chrnb2 (125243849): nicotinic acetylcholine receptor beta-2 [K04813]
- chrnb5b (125259361): nicotinic acetylcholine receptor beta-2 [K04813]
- chrnb5a (125272642): nicotinic acetylcholine receptor beta-2 [K04813]
- chrnb3b (125259238): nicotinic acetylcholine receptor beta-3 [K04814]
- chrnb3a (125272639): nicotinic acetylcholine receptor beta-3 [K04814]
- chrnb4 (125259090): nicotinic acetylcholine receptor beta-4 [K04815]
- chrnd (125258221): nicotinic acetylcholine receptor delta [K04816]
- chrne (125266963): nicotinic acetylcholine receptor epsilon [K04817]
- chrng (125251624): nicotinic acetylcholine receptor gamma [K04818]
- 125262299: trace amine-associated receptor 13c-like [K05051]
- 125262300: trace amine-associated receptor 13c-like [K05051]
- 125262301: trace amine-associated receptor 13c-like [K05051]
- 125262302: trace amine-associated receptor 13c-like [K05051]
- 125262931: trace amine-associated receptor 13c-like [K05051]
- 125262932: trace amine-associated receptor 13c-like [K05051]
- 125262933: trace amine-associated receptor 13c-like [K05051]
- 125262935: trace amine-associated receptor 13c-like [K05051]
- 125262936: trace amine-associated receptor 13c-like [K05051]
- 125262937: trace amine-associated receptor 13c-like [K05051]
- 125262938: trace amine-associated receptor 13c-like [K05051]
- 125262939: trace amine-associated receptor 13c-like [K05051]
- 125262940: trace amine-associated receptor 13c-like [K05051]
- 125262941: trace amine-associated receptor 13c-like [K05051]
- 125262942: trace amine-associated receptor 13c-like [K05051]
- 125262944: trace amine-associated receptor 13c-like [K05051]
- 125262945: trace amine-associated receptor 13c-like [K05051]
- 125262946: trace amine-associated receptor 13c-like [K05051]
- 125262947: trace amine-associated receptor 13c-like [K05051]
- 125262948: trace amine-associated receptor 13c-like [K05051]
- 125262949: trace amine-associated receptor 13c-like [K05051]
- 125262950: trace amine-associated receptor 13c-like [K05051]
- 125262951: trace amine-associated receptor 13c-like [K05051]
- 125262952: trace amine-associated receptor 13c-like [K05051]
- 125262953: trace amine-associated receptor 13c-like [K05051]
- 125262954: trace amine-associated receptor 13c-like [K05051]
- 125262957: trace amine-associated receptor 13c-like [K05051]
- 125262958: trace amine-associated receptor 13c-like [K05051]
- 125262959: trace amine-associated receptor 13c-like [K05051]
- 125262960: trace amine-associated receptor 13c-like [K05051]
- 125262961: trace amine-associated receptor 13c-like [K05051]
- 125262966: trace amine-associated receptor 13c-like [K05051]
- 125262967: trace amine-associated receptor 13c-like [K05051]
- 125262968: trace amine-associated receptor 13c-like [K05051]
- 125262969: trace amine-associated receptor 13c-like [K05051]
- 125262970: trace amine-associated receptor 13c-like [K05051]
- 125262971: trace amine-associated receptor 13c-like [K05051]
- 125262972: trace amine-associated receptor 6-like [K05051]
- 125262974: trace amine-associated receptor 13c-like [K05051]
- 125262975: trace amine-associated receptor 13c-like [K05051]
- 125262976: trace amine-associated receptor 13c-like [K05051]
- 125262977: trace amine-associated receptor 13c-like [K05051]
- 125262978: trace amine-associated receptor 13c-like [K05051]
- 125262980: trace amine-associated receptor 13c-like [K05051]
- 125262981: trace amine-associated receptor 13c-like [K05051]
- 125277576: trace amine-associated receptor 13c-like [K05051]
- 125277577: trace amine-associated receptor 6-like [K05051]
- 125277665: trace amine-associated receptor 13c-like [K05051]
- 125277667: trace amine-associated receptor 7c-like [K05051]
- 125277668: trace amine-associated receptor 7c-like [K05051]
- 125277669: trace amine-associated receptor 13c-like [K05051]
- 125277670: trace amine-associated receptor 13c-like [K05051]
- 125277671: trace amine-associated receptor 13c-like [K05051]
- 125277672: trace amine-associated receptor 13c-like [K05051]
- 125278463: trace amine-associated receptor 4-like [K05051]
- 125278465: trace amine-associated receptor 1-like [K05051]
- 125278466: trace amine-associated receptor 1-like [K05051]
- taar10b (125278467): trace amine-associated receptor 10b [K05051]
- taar10a (125278468): trace amine-associated receptor 10a [K05051]
- 125278469: trace amine-associated receptor 1-like [K05051]
- taar1b (125278470): trace amine-associated receptor 1b [K05051]
- taar11 (125278471): trace amine-associated receptor 11 [K05051]
- 125278472: trace amine-associated receptor 1-like [K05051]
- 125278473: trace amine-associated receptor 13c [K05051]
- 125278474: trace amine-associated receptor 13c-like [K05051]
- 125278475: trace amine-associated receptor 13c-like [K05051]
- taar14a (125278478): trace amine associated receptor 14a [K05051]
- 125278479: trace amine-associated receptor 13c-like [K05051]
- 125278480: trace amine-associated receptor 13c-like [K05051]
- 125278481: trace amine-associated receptor 13c-like [K05051]
- 125278770: trace amine-associated receptor 4-like [K05051]
- 125278771: trace amine-associated receptor 4-like [K05051]
- 125278772: trace amine-associated receptor 3-like [K05051]
- 125278773: trace amine-associated receptor 4-like [K05051]
- 125278775: trace amine-associated receptor 4-like [K05051]
- 125278776: trace amine-associated receptor 4-like [K05051]
- 125278777: trace amine-associated receptor 4-like [K05051]
- 125278778: trace amine-associated receptor 4-like [K05051]
- 125278779: trace amine-associated receptor 4-like [K05051]
- 125278780: trace amine-associated receptor 13c-like [K05051]
- 125278781: trace amine-associated receptor 13c-like [K05051]
- 125278782: trace amine-associated receptor 13c-like [K05051]
- 125278783: trace amine-associated receptor 13c-like [K05051]
- 125278785: trace amine-associated receptor 13c-like [K05051]
- 125278786: trace amine-associated receptor 13c-like [K05051]
- 125278788: trace amine-associated receptor 13c-like [K05051]
- 125278789: trace amine-associated receptor 13c-like [K05051]
- 125278790: trace amine-associated receptor 13c-like [K05051]
- 125278791: trace amine-associated receptor 13c-like [K05051]
- 125278806: trace amine-associated receptor 1-like [K05051]
- 125278825: LOW QUALITY PROTEIN: trace amine-associated receptor 4-like [K05051]
- nmur1b (125251057): neuromedin-U receptor 1 [K05052]
- nmur1a (125254622): neuromedin-U receptor 1 [K05052]
- nmur3 (125257224): neuromedin-U receptor 2 [K05052]
- mchr2a (125244254): melanin-concentrating hormone receptor 2 [K05054]
- mchr2b (125258976): melanin-concentrating hormone receptor 2 [K05054]
- lepr (125273967): leptin receptor [K05062]
- ghrb (125253098): growth hormone receptor [K05080]
- ghra (125279662): growth hormone receptor [K05080]
- prlra (125252086): prolactin receptor [K05081]
- 125250758: gamma-aminobutyric acid receptor subunit alpha [K05175]
- gabra4 (125251168): gamma-aminobutyric acid receptor subunit alpha [K05175]
- gabra3 (125252488): gamma-aminobutyric acid receptor subunit alpha [K05175]
- gabra1 (125252862): gamma-aminobutyric acid receptor subunit alpha [K05175]
- gabra6b (125253311): gamma-aminobutyric acid receptor subunit alpha [K05175]
- gabra6a (125259345): gamma-aminobutyric acid receptor subunit alpha [K05175]
- gabra5 (125273655): gamma-aminobutyric acid receptor subunit alpha [K05175]
- gabra2a (125276541): gamma-aminobutyric acid receptor subunit alpha [K05175]
- 125252472: gamma-aminobutyric acid receptor subunit beta [K05181]
- gabrb2a (125259344): gamma-aminobutyric acid receptor subunit beta [K05181]
- gabrb3 (125273653): gamma-aminobutyric acid receptor subunit beta [K05181]
- gabrb1 (125276559): gamma-aminobutyric acid receptor subunit beta [K05181]
- gabrd (125280463): gamma-aminobutyric acid receptor subunit delta [K05184]
- gabrg2 (125252812): gamma-aminobutyric acid receptor subunit gamma [K05186]
- 125273656: gamma-aminobutyric acid receptor subunit gamma [K05186]
- gabrg1 (125276561): gamma-aminobutyric acid receptor subunit gamma [K05186]
- 125258462: gamma-aminobutyric acid receptor subunit rho [K05190]
- gabrr3a (125262738): gamma-aminobutyric acid receptor subunit rho [K05190]
- 125268101: gamma-aminobutyric acid receptor subunit rho [K05190]
- gabrr2a (125268495): gamma-aminobutyric acid receptor subunit rho [K05190]
- 125277703: gamma-aminobutyric acid receptor subunit rho [K05190]
- gabrr1 (125277740): gamma-aminobutyric acid receptor subunit rho [K05190]
- gabrr2b (125277741): gamma-aminobutyric acid receptor subunit rho [K05190]
- gabrb4 (125253065): gamma-aminobutyric acid receptor subunit theta [K05192]
- glra1 (125259197): glycine receptor subunit alphaZ1 isoform X1 [K05193]
- glra2 (125270850): glycine receptor alpha-2 [K05194]
- glra3 (125272104): glycine receptor alpha-3 [K05195]
- glrbb (125259225): glycine receptor, beta b [K05196]
- glrba (125272621): glycine receptor, beta a isoform X1 [K05196]
- gria1b (125252907): glutamate receptor 1 [K05197]
- gria1a (125259313): glutamate receptor 1 [K05197]
- gria2b (125259145): glutamate receptor 2 [K05198]
- gria2a (125272619): glutamate receptor 2 [K05198]
- gria3b (125258957): glutamate receptor 3 [K05199]
- gria3a (125266592): glutamate receptor 3 [K05199]
- gria4a (125248771): glutamate receptor 4 [K05200]
- gria4b (125252384): glutamate receptor 4 [K05200]
- grik1b (125248574): glutamate receptor, ionotropic kainate 1 [K05201]
- grik1a (125258780): glutamate receptor, ionotropic kainate 1 [K05201]
- grik2 (125243282): glutamate receptor, ionotropic kainate 2 [K05202]
- 125244882: glutamate receptor, ionotropic kainate 2 [K05202]
- grik3 (125243538): glutamate receptor, ionotropic kainate 3 [K05203]
- grik4 (125248146): glutamate receptor, ionotropic kainate 4 [K05204]
- grid1b (125255110): glutamate receptor delta-1 subunit [K05206]
- grid1a (125268820): glutamate receptor delta-1 subunit [K05206]
- grid2 (125279715): glutamate receptor delta-2 subunit [K05207]
- grin1a (125252729): glutamate receptor ionotropic, NMDA 1 [K05208]
- grin1b (125266733): glutamate receptor ionotropic, NMDA 1 [K05208]
- grin2ab (125272714): glutamate receptor ionotropic, NMDA 2A [K05209]
- grin2aa (125275681): glutamate receptor ionotropic, NMDA 2A [K05209]
- grin2ba (125246143): glutamate receptor ionotropic, NMDA 2B [K05210]
- grin2bb (125272015): glutamate receptor ionotropic, NMDA 2B [K05210]
- grin2cb (125255552): glutamate receptor ionotropic, NMDA 2C [K05211]
- 125264264: glutamate receptor ionotropic, NMDA 2C [K05211]
- grin2db (125242973): glutamate receptor ionotropic, NMDA 2D [K05212]
- grin2da (125275274): glutamate receptor ionotropic, NMDA 2D [K05212]
- grin3a (125253397): glutamate receptor ionotropic, NMDA 3A [K05213]
- grin3ba (125251127): glutamate receptor ionotropic, NMDA 3B [K05214]
- grin3bb (125256336): glutamate receptor ionotropic, NMDA 3B [K05214]
- p2rx2 (125267331): P2X purinoceptor 2 [K05216]
- p2rx3a (125259471): P2X purinoceptor 3 [K05217]
- p2rx3b (125272197): P2X purinoceptor 3 [K05217]
- 125249482: P2X purinoceptor 4 [K05218]
- p2rx4a (125252250): P2X purinoceptor 4 [K05218]
- p2rx4b (125279687): P2X purinoceptor 4 [K05218]
- p2rx8 (125248407): P2X purinoceptor 5 [K05219]
- p2rx5 (125267043): P2X purinoceptor 5 [K05219]
- p2rx7 (125279686): P2X purinoceptor 7 [K05220]
- nmbb (125264120): neuromedin B [K05223]
- 125252819: gastrin-releasing peptide [K05224]
- apln (125258761): apelin [K05225]
- ccka (125243528): cholecystokinin [K05226]
- cckb (125275365): cholecystokinin [K05226]
- 125257168: endothelin-3 [K05227]
- edn3b (125260713): endothelin-3b isoform X1 [K05227]
- pomca (125269085): proopiomelanocortin [K05228]
- pomcb (125278424): proopiomelanocortin [K05228]
- pmch (125244976): pro-melanin-concentrating hormone [K05229]
- 125243860: neuropeptide Y [K05232]
- npy (125275407): neuropeptide Y [K05232]
- pyya (125277927): peptide YY [K05233]
- nts (125254412): neurotensin [K05235]
- sst1.2 (125248525): somatostatin [K05237]
- sst1.1 (125248928): somatostatin [K05237]
- sst5 (125265515): somatostatin [K05237]
- sst7 (125260677): cortistatin [K05238]
- 125242817: tachykinin 1 [K05239]
- tac1 (125274733): tachykinin 1 [K05239]
- tac3a (125260833): tachykinin 3 [K05240]
- tac3b (125273701): tachykinin 3 [K05240]
- avp (125279724): vasopressin-neurophysin 2-copeptin [K05242]
- oxt (125267859): oxytocin-neurophysin 1 [K05243]
- 125279436: oxytocin-neurophysin 1 [K05243]
- gal (125246908): galanin [K05244]
- gall (125255685): galanin [K05244]
- hcrt (125250350): hypocretin (orexin) neuropeptide [K05246]
- npffl (125256655): neuropeptide FF-amide peptide [K05247]
- uts2b (125256216): urotensin 2 [K05248]
- uts2a (125259647): urotensin 2 [K05248]
- nmu (125277990): neuromedin U [K05249]
- fshb (125264123): follitropin subunit beta [K05250]
- 125260140: thyrotropin subunit beta [K05251]
- tshba (125273237): thyrotropin subunit beta [K05251]
- gnrh2 (125252739): gonadotropin-releasing hormone [K05252]
- gnrh3 (125268563): gonadotropin-releasing hormone [K05252]
- trh (125280663): thyrotropin-releasing hormone [K05253]
- ghrl (125273782): ghrelin [K05254]
- crha (125250575): corticotropin-releasing hormone [K05256]
- crhb (125257630): corticotropin-releasing hormone [K05256]
- ucn3l (125245058): urocortin 2/3 [K05257]
- gcga (125263670): glucagon [K05259]
- gcgb (125270765): glucagon [K05259]
- ghrh (125255534): growth hormone-releasing hormone [K05260]
- pth1a (125248056): parathyroid hormone [K05261]
- pth1b (125265789): parathyroid hormone [K05261]
- adcyap1b (125252001): pituitary adenylate cyclase-activating polypeptide [K05262]
- adcyap1a (125265214): pituitary adenylate cyclase-activating polypeptide [K05262]
- vipb (125256383): vasoactive intestinal peptide [K05264]
- 125276430: vasoactive intestinal peptide [K05264]
- mlnr (125249678): LOW QUALITY PROTEIN: growth hormone secretagogue receptor type 1 [K05266]
- npb (125263669): preproneuropeptide B [K05267]
- prlh2 (125257948): prolactin-releasing peptide [K05269]
- prlh (125270434): prolactin-releasing peptide [K05269]
- lepb (125246253): leptin [K05424]
- lepa (125254201): leptin [K05424]
- smtla (125254224): growth hormone [K05438]
- gh1 (125272631): growth hormone [K05438]
- prl2 (125245545): prolactin [K05439]
- thrab (125255904): thyroid hormone receptor alpha isoform X1 [K05547]
- thraa (125271088): thyroid hormone receptor alpha-A isoform X1 [K05547]
- tspo (125273780): translocator protein [K05770]
- 125253381: glucocorticoid receptor-like isoform X1 [K05771]
- nr3c1 (125258769): glucocorticoid receptor [K05771]
- drd6b (125255255): D(5)-like dopamine receptor [K05840]
- drd7 (125266510): dopamine receptor D7 [K05840]
- drd5a (125267399): D(1B) dopamine receptor [K05840]
- 125268737: D(1C) dopamine receptor [K05840]
- 125271455: D(1) dopamine receptor [K05840]
- 125245552: islet amyloid polypeptide [K08039]
- thrb (125275499): thyroid hormone receptor beta isoform X1 [K08362]
- kiss1ra (125251273): KISS1 receptor a [K08374]
- kiss1rb (125267832): KISS1 receptor b [K08374]
- 125267125: neuropeptide FF receptor 2 [K08375]
- npffr2a (125267445): neuropeptide FF receptor 2a [K08375]
- npbwr2b (125259973): neuropeptides B/W receptor type 2b [K08377]
- 125260480: LOW QUALITY PROTEIN: G protein-coupled receptor 8 [K08377]
- qrfprb (125256019): pyroglutamylated RF-amide peptide receptor [K08378]
- qrfpra (125277021): LOW QUALITY PROTEIN: pyroglutamylated RF-amide peptide receptor [K08378]
- p2ry8 (125270152): P2Y purinoceptor 8 [K08386]
- p2ry11 (125268939): P2Y purinoceptor 11 [K08387]
- p2ry13 (125249012): P2Y purinoceptor 12 isoform X1 [K08388]
- rxfp3.3b (125247786): relaxin-3 receptor 1 [K08397]
- rxfp3.2a (125251833): relaxin-3 receptor 1 [K08397]
- rxfp3 (125252436): relaxin-3 receptor 1 [K08397]
- rxfp3.3a3 (125254367): LOW QUALITY PROTEIN: relaxin-3 receptor 1 [K08397]
- rxfp3.2b (125262834): relaxin family peptide receptor 3.2b [K08397]
- rxfp3.3a1 (125264785): relaxin-3 receptor 1 [K08397]
- rxfp3.3a2 (125265824): relaxin-3 receptor 1 [K08397]
- lhb (125277460): lutropin subunit beta [K08521]
- cga (125268196): glycoprotein hormones alpha chain [K08522]
- agt (125276874): angiotensinogen [K09821]
- 125247289: calcitonin-like isoform X1 [K12332]
- calca (125264641): calcitonin/calcitonin-related polypeptide, alpha isoform X1 [K12332]
- adma (125265799): adrenomedullin a [K12333]
- pdyn (125259762): proenkephalin B (prodynorphin) [K15840]
- edn1 (125276189): endothelin-1 [K16366]
- 125244239: endothelin-2 [K16367]
- edn2 (125275232): endothelin-2 [K16367]
- si:ch211-202p1.5 (125278293): endothelin-2 [K16367]
- pgrmc1 (125253408): membrane-associated progesterone receptor component 1 [K17278]
- pgrmc2 (125268831): membrane-associated progesterone receptor component 2 [K17278]
- rln3a (125249293): relaxin 3 [K22000]
- rln1 (125252399): relaxin 3 [K22000]
- rln3b (125271786): relaxin 3 [K22000]
- insl5a (125273277): insulin-like 5 [K22001]
- ucn1 (125278363): urocortin [K23142]
- pth2 (125269101): tuberoinfundibular peptide of 39 residues [K23143]
- uts2d (125262844): urotensin-2B [K24267]
- adm2a (125244692): protein ADM2a [K25343]
- adm2b (125253893): protein ADM2 [K25343]
- apela (125271467): apelin receptor early endogenous ligand [K25355]
- lypd6 (125270461): Ly-6/uPAR domain-containing protein 6 [K25367]
- lypd6b (125270459): Ly-6/uPAR domain-containing protein 6B [K25368]
- gpha2 (125264110): glycoprotein hormone alpha-2 [K25483]
- 125264109: glycoprotein hormone beta-5 [K25484]
- gphb5 (125277648): glycoprotein hormone beta-5 [K25484]
- nms (125270815): neuromedin S [K25690]
- npvf (125275400): pro-FMRFamide-related neuropeptide VF [K25692]
- spx (125244604): spexin [K25694]
- 125246910: spexin [K25694]
- paqr9 (125265411): membrane progestin receptor epsilon [K26170]
- 125256543: opioid growth factor receptor-like protein 1 [K27951]
- ogfr2 (125256544): opioid growth factor receptor 2 [K27951]
- ogfr (125260245): opioid growth factor receptor [K27951]
- ogfrl1 (125276958): opioid growth factor receptor-like protein 1 isoform X1 [K27951]
